Organism: Zea mays CML228
Source: MaizeGDB_E2P2_CML228 E2P2 pathway table (computationally predicted pathway/genome database)

Reactions in order:
1. H+ + phosphocholine + CTP => CDP-choline + diphosphate (EC 2.7.7.15)
   enzyme: choline-phosphate cytidylyltransferase, encoded by Zm00022ab024760, Zm00022ab174040, Zm00022ab236390, Zm00022ab421870
2. a 1,2-diacyl-sn-glycerol + CDP-choline => a phosphatidylcholine + CMP + H+ (EC 2.7.8.2)
   enzyme: diacylglycerol cholinephosphotransferase, encoded by Zm00022ab233430, Zm00022ab281370, Zm00022ab283540, Zm00022ab391840
3. a phosphatidylcholine + H2O => a phosphatidate + choline + H+ (EC 3.1.4.4)
   enzyme: phospholipase D, encoded by Zm00022ab001570, Zm00022ab018630, Zm00022ab021260, Zm00022ab098000, Zm00022ab100510, Zm00022ab104830, Zm00022ab104860, Zm00022ab124250, Zm00022ab182050, Zm00022ab233470, Zm00022ab235180, Zm00022ab239370, Zm00022ab279900, Zm00022ab287790, Zm00022ab290430, Zm00022ab337600, Zm00022ab342660, Zm00022ab345560, Zm00022ab355310, Zm00022ab383750, Zm00022ab391530, Zm00022ab397570, Zm00022ab449150, Zm00022ab455850, Zm00022ab460930, Zm00022ab463740

Genes (34): Zm00022ab024760, Zm00022ab174040, Zm00022ab236390, Zm00022ab421870, Zm00022ab233430, Zm00022ab281370, Zm00022ab283540, Zm00022ab391840, Zm00022ab001570, Zm00022ab018630, Zm00022ab021260, Zm00022ab098000, Zm00022ab100510, Zm00022ab104830, Zm00022ab104860, Zm00022ab124250, Zm00022ab182050, Zm00022ab233470, Zm00022ab235180, Zm00022ab239370, Zm00022ab279900, Zm00022ab287790, Zm00022ab290430, Zm00022ab337600, Zm00022ab342660, Zm00022ab345560, Zm00022ab355310, Zm00022ab383750, Zm00022ab391530, Zm00022ab397570, Zm00022ab449150, Zm00022ab455850, Zm00022ab460930, Zm00022ab463740

Pathway name: choline biosynthesis III

Identifier: PWY-3561
Pathway class: Choline Biosynthesis
Evidence in the reference record: computational

Summary (from the reference record of this pathway):
General information: Choline is a fundamental metabolite in plants because of its contribution to the synthesis of the membrane phospholipid phosphatidylcholine, which accounts for 40 to 60% of lipids in non-plastid plant membranes [PMID 12215503]. Choline is also a precursor for the formation of glycine betaine (glycine betaine biosynthesis III (plants)) in certain plants such as spinach, where this osmoprotectant is accumulated and confers also tolerance to salinity, drought, and other environmental stresses. In addition choline has been recognized as an essential nutrient for humans [PMID 11481443]. The choline biosynthetic pathway enables plants to decouple choline synthesis from lipid metabolism (Kennedy pathway - diacylglycerol and triacylglycerol biosynthesis) and provides them with the metabolic flexibility to adapt to environmental conditions where large and variable amounts of choline are beneficial for survival [PMID 11461929]. Pathway information: The first step in choline biosynthesis is the direct decarboxylation of serine to ethanolamine [PMID 11461929], which is catalyzed by a serine decarboxylase unique to plants [PMID 14634155]. Ethanolamine is widely recognized as the entrance compound to choline biosynthesis. The pathway variant displayed (nucleotide pathway) represents the biosynthetic route as found in diverse plant families. The synthesis of choline from ethanolamine may take place at three parallel pathways, where three consecutive N-methylation steps are carried out either on free-bases, phospho-bases [PMID 10799484], phosphatidyl-bases [PMID 11481443] or a mixture of the latter. The synthesis of intermediates on both the phospho-base and phosphatidyl-base level includes the nucleotide pathway via CDP-phosphoaminoalcohol and the methylation pathway. However, it has been pointed out that the synthesis of phosphatidylethanolamine and phosphatidylcholine is characterized by a high degree of interaction and furcation on the various levels of arising intermediates. Consequently, it has been assumed that the reactions embedded in the nucleotide and methylation pathways may be two characteristics of one overall phosphoaminoalcohol pathway for the formation of phosphatidylcholine in plants. The release of choline from the different pathway levels is also species-specific. Phosphocholine can either be directly dephosphorylated to release choline as observed in spinach [PMID 12232019] or incorporated into phosphatidylcholine with the subsequent release of choline, as in tobacco [PMID 10806254]. The latter reaction has been shown to be specifically catalyzed by phospholipase D (phospholipases) in castor bean [PMID 8051126]. Although a well-defined physiological role of phospholipase D (PLD) still await further research, progress has been made to assign some members of the heterogeneous family of PLD's to distinct cellular functions. The remaining enzymes involved in this pathway, phosphoaminoalcohol cytidylyltransferase and CDP-aminoalcohol phosphotransferase, cover a broader spectrum of substrates. This may be beneficial to process the heterogeneous mixture of possible substrates but it also indicates that the pathway flux is probably controlled more upstream.
